Sphingolipid metabolism in Bicyclus anynana

Class: Lipid metabolism. Proteins placed by automatic annotation (unreviewed entries).

Member. Genes: LOC112053654 (A0A6J1NVU0)
  sphinganine + octadecanoyl-CoA = N-(octadecanoyl)-sphinganine + CoA + H(+) [RHEA:36547]
Member. Genes: LOC112056735 (A0A6J1P5C0)
  N-(9Z-octadecenoyl)-sphing-4-enine + UDP-alpha-D-xylose = beta-D-xylosyl-(1<->1')-N-(9Z-octadecenoyl)-sphing-4-enine + UDP + H(+) [RHEA:70247]
  UDP-alpha-D-xylose + an N-acylsphing-4-enine = a beta-D-xylosyl-(1<->1')-N-acylsphing-4-enine + UDP + H(+) [RHEA:70243]
